Molybdopterin biosynthesis in Christiangramia fulva

Class: Cofactor biosynthesis. Proteins placed by automatic annotation (unreviewed entries).

Member: molybdopterin adenylyltransferase (EC 2.7.7.75). Genes: C7S20_17045 (A0A2R3Z988)
  molybdopterin + ATP + H(+) = adenylyl-molybdopterin + diphosphate [RHEA:31331]
Member: molybdopterin molybdotransferase (EC 2.10.1.1). Genes: C7S20_17035 (A0A2R3Z975)
  adenylyl-molybdopterin + molybdate = Mo-molybdopterin + AMP + H(+) [RHEA:35047]
Member: GTP 3',8-cyclase (EC 4.1.99.22). Genes: moaA (C7S20_17040, A0A2R3ZBD0)
  GTP + AH2 + S-adenosyl-L-methionine = (8S)-3',8-cyclo-7,8-dihydroguanosine 5'-triphosphate + 5'-deoxyadenosine + L-methionine + A + H(+) [RHEA:49576]
